AGORA2 Desulfovibrio legallii KHC7: genome-scale metabolic model of Desulfovibrio legallii KHC7 (version 2.01)
AGORA2 reconstructs the metabolism of human-associated microbes: drafts from KBase/ModelSEED refined with the DEMETER pipeline (Heinken et al. 2023, PMID 36658342).

The model has 1069 reactions, 1019 metabolites and 509 genes. Metabolites by compartment: cytosol 811, extracellular space 104, periplasm 104.

Subsystems (reactions, genes):
- Transport, periplasmatic: 210, 0
- Glycerophospholipid metabolism: 119, 14
- Exchange/demand reaction: 112, 100
- Fatty acid synthesis: 109, 8
- Nucleotide interconversion: 44, 18
- Lipopolysaccharide biosynthesis: 29, 5
- Vitamin B12 metabolism: 23, 14
- Glycolysis/gluconeogenesis: 20, 24
- Valine, leucine, and isoleucine metabolism: 19, 10
- Cell wall biosynthesis: 19, 17
- Folate metabolism: 18, 10
- Peptide metabolism: 18, 3
- Methionine and cysteine metabolism: 14, 10
- NAD metabolism: 14, 10
- Glycine, serine, alanine, and threonine metabolism: 13, 17
- Terpenoid backbone biosynthesis: 13, 6
- Arginine and proline metabolism: 12, 20
- Ubiquinone and other terpenoid-quinone biosynthesis: 12, 0
- Pyruvate metabolism: 11, 17
- Aminosugar metabolism: 11, 13
- Purine synthesis: 11, 11
- CoA synthesis: 10, 7
- Vitamin B2 metabolism: 10, 8
- Pyrimidine synthesis: 10, 14
- Histidine metabolism: 10, 9
- Glyoxylate and dicarboxylate metabolism: 10, 9
- Citric acid cycle: 10, 37
- Purine catabolism: 9, 6
- Alanine and aspartate metabolism: 9, 11
- Phenylalanine metabolism: 9, 10
- Thiamine metabolism: 8, 9
- Tryptophan metabolism: 8, 7
- Pentose phosphate pathway: 8, 6
- Reactions with no subsystem: 7, 1
- Pyrimidine catabolism: 6, 3
- Fructose and mannose metabolism: 6, 5
- Lysine metabolism: 5, 5
- Propanoate metabolism: 5, 6
- Urea cycle: 5, 7
- Glutamate metabolism: 5, 8
- Unassigned: 5, 3
- Glutathione metabolism: 4, 4
- Butanoate metabolism: 4, 7
- Biotin metabolism: 4, 4
- Tyrosine metabolism: 4, 7
- Heme synthesis: 4, 4
- Vitamin B6 metabolism: 3, 5
- Sulfur metabolism: 3, 3
- Cholesterol metabolism: 3, 2
- Nucleotide salvage pathway: 3, 3
- Inositol phosphate metabolism: 3, 1
- ROS detoxification: 3, 4
- Aminobenzoate degradation: 2, 1
- Fatty acid oxidation: 2, 4
- Starch and sucrose metabolism: 2, 2
- Nucleotide sugar metabolism: 2, 2
- Galactose metabolism: 2, 4
- tRNA Charging: 2, 2
- Others: 2, 2
- Benzoate degradation: 1, 1
- Pentose and glucuronate interconversions: 1, 1
- Beta-alanine metabolism: 1, 1
- Methane metabolism: 1, 4
- Tetrahydrobiopterin metabolism: 1, 1
- Miscellaneous: 1, 1
- Biosynthesis of siderophore group nonribosomal peptides: 1, 1
- Nitrogen metabolism: 1, 7
- Oxidative phosphorylation: 1, 1
- Lipoate metabolism: 1, 2
- Selenoamino acid metabolism: 1, 1